# Virion - Human immunodeficiency virus - Mycteria americana (wood stork)
KEGG pathway mame03260
Organism: Mycteria americana (wood stork) (Eukaryotes > Animals > Birds > other Neoaves)
Derived from the reference map by orthology, which does not show that the pathway is active here.
Only part of this genome's gene assignments is listed here.
Class: Genetic Information Processing > Information processing in viruses

Genes
  142406637: C-C chemokine receptor type 5-like [K04180]
  CXCR4 (142414387): C-X-C chemokine receptor type 4 [K04189]
  CD4 (142404775): T-cell surface glycoprotein CD4 [K06454]
  142421349: C-type lectin domain family 4 member L/M [K06563]
